MapMan bin: Phytohormone action > brassinosteroid > conjugation and degradation
Species: Vaccinium macrocarpon
Database: MapMan bin assignment (PLAZA 5.0)
Identifier: 11.3.3
Parent bin: Phytohormone action > brassinosteroid
Child terms with annotated genes: Phytohormone action > brassinosteroid > conjugation and degradation > brassinosteroid hydroxylase (CYP72B) (1)

Phytohormone action > brassinosteroid > conjugation and degradation > brassinosteroid hydroxylase (CYP72B) (1):
vmacro16925
